Galactose metabolism in Toxoplasma gondii ME49
Subsystem of Path2Models BMID000000140399, a genome-scale metabolic model of Toxoplasma gondii ME49. It holds 12 reactions and 9 genes.
The model assigns no subsystems; reactions are grouped by the KEGG pathway of their KEGG reaction, so a group may be only a fragment of its pathway. Arrows are two-way because the pipeline did not curate directions.

- alpha-D-glucose 6-phosphate(2-) ⇌ alpha-D-glucose 1-phosphate(2-) in the intracellular. alpha-D-Glucose 1-phosphate 1,6-phosphomutase (EC 5.4.2.10, 5.4.2.2, 5.4.2.5, 5.4.2.6, 5.4.2.8), encoded by GPM1 [TGME49_085980] or GPM2 [TGME49_118580] or MetaCyc_641_M00009_MONOMER.
- alpha-D-galactose 1-phosphate(2-) + UDP-D-glucose(2-) ⇌ alpha-D-glucose 1-phosphate(2-) + UDP-alpha-D-galactose in the intracellular. UDP-glucose:alpha-D-galactose-1-phosphate uridylyltransferase (EC 2.7.7.12), no gene assigned.
- H(+) + diphosphate(3-) + UDP-D-glucose(2-) ⇌ H(+) + UTP (3-) + alpha-D-glucose 1-phosphate(2-) in the intracellular. UTP:alpha-D-glucose-1-phosphate uridylyltransferase (EC 2.7.7.9), no gene assigned.
- 2 H(+) + D-tagatose 1,6-bisphosphate + UDP ⇌ UTP (3-) + D-tagatofuranose 6-phosphate(2-) in the intracellular. UTP:D-Tagatose 6-phosphate 1-phosphotransferase (EC 2.7.1.11), encoded by PFKII [TGME49_026960] or TGME49_240890 [TGME49_040890].
- H(+) + D-tagatose 1,6-bisphosphate + ADP ⇌ ATP + D-tagatofuranose 6-phosphate(2-) in the intracellular. ATP:D-tagatose-6-phosphate 1-phosphotransferase (EC 2.7.1.11, 2.7.1.144, 2.7.1.145, 2.7.1.56), encoded by PFKII [TGME49_026960] or TGME49_240890 [TGME49_040890].
- 2 H(+) + D-tagatose 1,6-bisphosphate + CDP ⇌ CTP(3-) + D-tagatofuranose 6-phosphate(2-) in the intracellular. CTP:D-Tagatose 6-phosphate 1-phosphotransferase (EC 2.7.1.11), encoded by PFKII [TGME49_026960] or TGME49_240890 [TGME49_040890].
- 2 H(+) + D-tagatose 1,6-bisphosphate + IDP ⇌ ITP(3-) + D-tagatofuranose 6-phosphate(2-) in the intracellular. ITP:D-Tagatose 6-phosphate 1-phosphotransferase (EC 2.7.1.11), encoded by PFKII [TGME49_026960] or TGME49_240890 [TGME49_040890].
- H(+) + diphosphate(3-) + UDP-alpha-D-galactose ⇌ H(+) + UTP (3-) + alpha-D-galactose 1-phosphate(2-) in the intracellular. UTP:alpha-D-galactose-1-phosphate uridylyltransferase (EC 2.7.7.10), no gene assigned.
- H(+) + alpha-D-galactose 1-phosphate(2-) + ADP ⇌ ATP + D-galactopyranose in the intracellular. ATP:D-galactose 1-phosphotransferase (EC 2.7.1.6), encoded by TGME49_229780 [TGME49_029780].
- UDP-D-glucose(2-) ⇌ UDP-alpha-D-galactose in the intracellular. UDP-glucose 4-epimerase (EC 5.1.3.2), encoded by TGME49_225880 [TGME49_025880] or MetaCyc_42_M03458_MONOMER.
- H(+) + alpha-D-glucose 6-phosphate(2-) + ADP ⇌ ATP + alpha-D-glucose in the intracellular. ATP:alpha-D-glucose 6-phosphotransferase (EC 2.7.1.1, 2.7.1.2), encoded by TGME49_265450 [TGME49_065450].
- H2O + alpha-D-glucose 6-phosphate(2-) ⇌ phosphate + alpha-D-glucose in the intracellular. alpha-D-Glucose 6-phosphate phosphohydrolase (EC 3.1.3.9), encoded by TGME49_265450 [TGME49_065450].